L-alanine degradation via dehydrogenase pathway in Streptomyces adustus

Class: Amino-acid degradation. Proteins placed by automatic annotation (unreviewed entries).

Sub-pathway: NH(3) and pyruvate from L-alanine
Step 1 of 1: alanine dehydrogenase (EC 1.4.1.1). Genes: ald (FNH09_19365, A0A5N8VGZ5)
  L-alanine + NAD(+) + H2O = pyruvate + NH4(+) + NADH + H(+) [RHEA:18405]
